MapMan bin: Vesicle trafficking > endocytic trafficking > Retromer-mediated protein recycling > Retromer complex > component VPS29
Species: Panicum hallii
Database: MapMan bin assignment (PLAZA 5.0)
Identifier: 22.4.2.1.2
Parent bin: Vesicle trafficking > endocytic trafficking > Retromer-mediated protein recycling > Retromer complex

Genes assigned to this bin (1):
- Pahal.1G114800
